One subsystem of EMBL GEMs Pseudanabaena biceps PCC 7429, a genome-scale metabolic model of Pseudanabaena biceps PCC 7429: 3 reactions and 3 genes.
The model file names no subsystems; reactions are grouped by the subsystem or pathway that their identifiers have in BiGG, VMH, KEGG or MetaCyc, so a group may be only a fragment of its pathway.

1. ACP1 FMN, EC 3.1.3.2
   FMN + H2O → Phosphate + Riboflavin  (cytosol)
   Genes: WP_009629695.1

2. GTP cyclohydrolase II
   GTP + 3 H2O → Formate + 2 H+ + Diphosphate + 2 5 Diamino 6 hydroxy 4 5 phosphoribosylamino pyrimidine  (cytosol)
   Genes: WP_009625895.1

3. Diaminohydroxyphosphoribosylaminopyrimidine deaminase
   H+ + H2O + 2 5 Diamino 6 hydroxy 4 5 phosphoribosylamino pyrimidine → 5-Amino-6-(5'-phosphoribosylamino)uracil + Ammonium  (cytosol)
   Genes: WP_009627565.1

Subsystem: Riboflavin metabolism